Organism: Chenopodium quinoa
Source: MapMan bin assignment (PLAZA 5.0)

COP9 signalosome complex (16):
LOC110710151 LOC110693693 AUR62012490 LOC110713331 LOC110694982 LOC110738958 LOC110713945 LOC110735147 LOC110709399 LOC110721535 LOC110705357 LOC110729393 LOC110731506 LOC110693517 LOC110720503 AUR62031100

Deneddylase activities (11):
AUR62002202 AUR62003115 AUR62010849 AUR62015500 LOC110711962 LOC110716354 LOC110722697 LOC110728289 LOC110730329 LOC110732387 LOC110740329

MapMan bin: Protein homeostasis > ubiquitin-proteasome system > ubiquitin-fold protein deconjugation > RUB deconjugation
Identifier: 19.2.3.3
Parent bin: Protein homeostasis > ubiquitin-proteasome system > ubiquitin-fold protein deconjugation
Child terms with annotated genes: Protein homeostasis > ubiquitin-proteasome system > ubiquitin-fold protein deconjugation > RUB deconjugation > COP9 signalosome complex (16); Protein homeostasis > ubiquitin-proteasome system > ubiquitin-fold protein deconjugation > RUB deconjugation > deneddylase activities (11)
